Organism: Tamaricihabitans halophyticus. Proteins placed by automatic annotation (unreviewed entries).

Sub-pathway: GMP from XMP (L-Gln route)
Step 1 of 1: GMP synthase (glutamine-hydrolyzing) (EC 6.3.5.2). Genes: guaA (EV191_109234, A0A4R2QJ67)
  XMP + L-glutamine + ATP + H2O = GMP + L-glutamate + AMP + diphosphate + 2 H(+) [RHEA:11680]

Pathway: GMP biosynthesis (purine metabolism) in Tamaricihabitans halophyticus.
